Carbohydrate-active enzymes of one genome, by CAZy family (locus or protein name [GenBank protein]).
Glycoside Hydrolases (GH) in 32 proteins; GlycosylTransferases (GT) in 38 proteins; Polysaccharide Lyases (PL) in 1 proteins; Carbohydrate Esterases (CE) in 2 proteins; Carbohydrate-Binding Modules (CBM) in 7 proteins

GH3
  N805_09870 [AJQ47509.1]
  N805_14075 [AJQ48275.1]
  N805_27520 [AJQ50768.1]
GH8
  N805_11115 [AJQ51238.1]
GH13
  N805_02345 [AJQ46130.1]
  N805_02385 [AJQ46138.1]
  N805_02350 [AJQ46131.1]
  N805_06035 [AJQ46812.1]
GH15
  N805_02415 [AJQ46144.1]
GH17
  N805_15965 [AJQ48610.1]
GH17+GT2
  N805_16705 [AJQ48748.1]
GH23
  N805_17160 [AJQ48836.1]
  N805_13000 [AJQ48087.1]
  N805_14145 [AJQ48288.1]
  N805_06690 [AJQ46930.1]
  N805_12225 [AJQ47935.1]
GH23+CBM50+CBM50
  N805_01735 [AJQ46025.1]
GH28
  N805_03100 [AJQ46262.1]
GH50
  N805_28100 [AJQ50881.1]
GH73
  N805_00470 [AJQ45792.1]
GH77
  N805_02390 [AJQ46139.1]
GH102
  N805_24470 [AJQ50194.1]
GH103
  N805_25315 [AJQ50354.1]
  N805_25350 [AJQ50361.1]
GH104
  N805_04110 [AJQ46449.1]
GH148
  N805_08505 [AJQ47259.1]
GH186
  N805_24190 [AJQ50141.1]
GHnc
  N805_14965 [AJQ48431.1]
  N805_25320 [AJQ50355.1]
GT2
  N805_08470 [AJQ47252.1]
  N805_08105 [AJQ47184.1]
  N805_26735 [AJQ50618.1]
  N805_08455 [AJQ47249.1]
  N805_08480 [AJQ47254.1]
  N805_11125 (BcsA) [AJQ47731.1]
  N805_24195 [AJQ50142.1]
GT2+GT2
  N805_00590 (fragment) [AJQ45814.1]
GT4
  N805_18295 [AJQ49057.1]
  N805_20580 [AJQ49463.1]
  N805_14180 [AJQ48295.1]
  N805_24620 [AJQ50222.1]
  N805_08460 [AJQ47250.1]
  N805_15715 [AJQ48566.1]
  N805_27350 [AJQ50737.1]
  N805_24645 [AJQ50227.1]
  N805_15680 [AJQ48559.1]
GT5
  N805_02400 [AJQ46141.1]
GT9
  N805_20585 [AJQ49464.1]
  N805_20590 [AJQ49465.1]
GT19
  N805_16585 [AJQ48725.1]
GT26
  N805_08450 [AJQ47248.1]
GT28
  N805_27010 (MurG) [AJQ50669.1]
GT30
  N805_24695 [AJQ50237.1]
GT35
  N805_24110 [AJQ50126.1]
GT51
  N805_26085 [AJQ50493.1]
  N805_23790 (MtgA) [AJQ51330.1]
  N805_23905 [AJQ50088.1]
  N805_19325 [AJQ49234.1]
GT73
  N805_08955 [AJQ47341.1]
GT104
  N805_15300 [AJQ48489.1]
GT107+GT107
  N805_15605 [AJQ48544.1]
  N805_15630 [AJQ48549.1]
GT119
  N805_27005 [AJQ50668.1]
  N805_25310 [AJQ50353.1]
GT121
  N805_24655 [AJQ50229.1]
GT133
  N805_15725 [AJQ48567.1]
PL5
  N805_26705 (AlgL) [AJQ50612.1]
CE4
  N805_00995 [AJQ45891.1]
CE11
  N805_27040 [AJQ50675.1]
CBM48+GH13
  N805_02375 [AJQ46136.1]
  N805_02355 [AJQ46132.1]
  N805_02395 [AJQ46140.1]
CBM50
  N805_24830 [AJQ50263.1]
  N805_16500 [AJQ48709.1]
  N805_21055 [AJQ49553.1]

Together, these records describe Pseudomonas putida S13.1.2.